Lipid metabolism > fatty acid biosynthesis > endoplasmic reticulum-localized fatty acid elongase (FAE) system > fatty acid elongation complex > condensing enzyme activities > condensing enzyme (ELO)
Magnolia biondii, MapMan bin assignment (PLAZA 5.0)

Identifier: 5.1.6.1.4.2
Parent bin: Lipid metabolism > fatty acid biosynthesis > endoplasmic reticulum-localized fatty acid elongase (FAE) system > fatty acid elongation complex > condensing enzyme activities

Genes assigned to this bin (3):
- MBI16_g32007_MAGBIO
- MBI16_g13150_MAGBIO
- MBI03_g33019_MAGBIO
